Pathway: Antigen processing and presentation - Cavia porcellus (domestic guinea pig)
KEGG pathway cpoc04612
Organism: Cavia porcellus (domestic guinea pig) (Eukaryotes > Animals > Mammals > Rodents)
The steps and any description are KEGG's general ones. This genome's genes are matched to them by orthology.
Class: Organismal Systems > Immune system

## Interactions and regulation (reference wiring, genes placed by orthology)
  Key: -> activation, -| inhibition, => induced expression, =| repressed expression, --- binding, -+- dissociation, ..> indirect effect, -/- lost interaction, ... state change.
  Ifng -> Psme1/Psme2/Psme3
  Tnf -> Psme1/Psme2/Psme3
  Tapbp --- 100712777 [MHC1] group (100712777 [MHC1], 100713317 [MHC1], 100723126 [MHC1], 100723401 [MHC1], 100723960 [MHC1], 100724396 [MHC1], 100733617 [MHC1], 100733898 [MHC1]); Tap1/Tap2
  100712777 [MHC1] group ... 100712777 [MHC1] group
  100712777 [MHC1] group -> Kir3dl2/100724198 [KLRD1]/100727373 [KIR3DL]
  Cd8a/Cd8b --- 100712777 [MHC1] group
  Lgmn -> Cd74
  Cd74 ... Cd74
  Ctsb/Ctsv/Ctss -> Cd74
  100713671 [MHC2] group (100713671 [MHC2], 100714501 [MHC2], 100714780 [MHC2], 100715615 [MHC2], 100715902 [MHC2], 100716183 [MHC2], 100716469 [MHC2], 100717851 [MHC2], 100718133 [MHC2], 100718695 [MHC2], 100719246 [MHC2], 100719800 [MHC2], 100720632 [MHC2], 100720894 [MHC2], 100735392 [MHC2], 100735670 [MHC2], 100735949 [MHC2]) -> Cd74
  Cd4 --- 100713671 [MHC2] group
  Ciita -> Rfx5/Rfxank/Rfxap; Creb1; Nfya/Nfyb/Nfyc
  100713671 [MHC2] group ... 100713671 [MHC2] group

## Genes
  Ctsb (100714169): cathepsin B isoform X1 [K01363; EC 3.4.22.1]
  Ctsv (100714385): cathepsin L2 [K01365; EC 3.4.22.15]
  Ctss (100722492): cathepsin S [K01368; EC 3.4.22.27]
  Lgmn (100718170): legumain [K01369; EC 3.4.22.34]
  Tnf (100135630): tumor necrosis factor [K03156]
  Hspa8 (100713849): heat shock cognate 71 kDa protein [K03283]
  Hspa6 (100715119): heat shock 70 kDa protein 6 [K03283]
  100717205: heat shock 70 kDa protein 1B [K03283]
  100717481: heat shock 70 kDa protein 1-like [K03283]
  100729464: heat shock 70 kDa protein 1B-like [K03283]
  100725824: LOW QUALITY PROTEIN: heat shock protein HSP 90-alpha-like [K04079]
  Hsp90ab1 (100729935): heat shock protein HSP 90-beta [K04079]
  Hsp90aa1 (100733372): heat shock protein HSP 90-alpha [K04079]
  Ifng (100379568): interferon gamma precursor [K04687]
  Tap1 (100716745): antigen peptide transporter 1 isoform X1 [K05653; EC 7.4.2.14]
  Tap2 (100717574): antigen peptide transporter 2 [K05654; EC 7.4.2.14]
  Creb1 (100727326): cyclic AMP-responsive element-binding protein 1 isoform X2 [K05870]
  Cd4 (100734494): T-cell surface glycoprotein CD4 [K06454]
  Cd8a (100379570): T-cell surface glycoprotein CD8 alpha chain [K06458]
  Cd8b (100379572): T-cell surface glycoprotein CD8 beta chain [K06459]
  Cd74 (100735496): CD74 antigen [K06505]
  100724198: killer cell lectin-like receptor subfamily D member 1 [K06516]
  Psme1 (100735672): proteasome activator subunit 1 (PA28 alpha) [K06696]
  Psme2 (100734557): proteasome activator subunit 2 (PA28 beta) [K06697]
  Psme3 (100721509): proteasome activator subunit 3 (PA28 gamma) [K06698]
  100712777: LOW QUALITY PROTEIN: HLA class I histocompatibility antigen, alpha chain G-like [K06751]
  100713317: HLA class I histocompatibility antigen, A-11 alpha chain-like isoform X2 [K06751]
  100723126: patr class I histocompatibility antigen, alpha chain E-like isoform X2 [K06751]
  100723401: HLA class I histocompatibility antigen, B-46 alpha chain-like isoform X2 [K06751]
  100723960: class I histocompatibility antigen, Gogo-OKO alpha chain-like isoform X1 [K06751]
  100724396: HLA class I histocompatibility antigen, A-11 alpha chain-like isoform X2 [K06751]
  100733617: LOW QUALITY PROTEIN: HLA class I histocompatibility antigen, B-18 alpha chain-like [K06751]
  100733898: saoe class I histocompatibility antigen, A alpha chain-like [K06751]
  100713671: HLA class II histocompatibility antigen, DP alpha 1 chain-like [K06752]
  100714501: HLA class II histocompatibility antigen, DP beta 1 chain [K06752]
  100714780: HLA class II histocompatibility antigen, DP beta 1 chain-like [K06752]
  100715615: HLA class II histocompatibility antigen, DP alpha 1 chain-like isoform X1 [K06752]
  100715902: uncharacterized protein LOC100715902 [K06752]
  100716183: HLA class II histocompatibility antigen, DM alpha chain [K06752]
  100716469: HLA class II histocompatibility antigen, DM beta chain [K06752]
  100717851: HLA class II histocompatibility antigen, DO beta chain [K06752]
  100718133: HLA class II histocompatibility antigen, DQ beta 1 chain-like [K06752]
  100718695: rano class II histocompatibility antigen, A beta chain-like [K06752]
  100719246: HLA class II histocompatibility antigen, DRB1-16 beta chain [K06752]
  100719800: HLA class II histocompatibility antigen, DRB1-1 beta chain-like [K06752]
  100720632: HLA class II histocompatibility antigen, DRB1-10 beta chain-like [K06752]
  100720894: HLA class II histocompatibility antigen, DRB1-1 beta chain-like [K06752]
  100735392: HLA class II histocompatibility antigen, DQ alpha 1 chain-like [K06752]
  100735670: SLA class II histocompatibility antigen, DQ haplotype D alpha chain-like [K06752]
  100735949: HLA class II histocompatibility antigen, DR alpha chain [K06752]
  Kir3dl2 (100716343): killer cell immunoglobulin-like receptor 3DL [K07980]
  100727373: killer cell immunoglobulin-like receptor 3DL [K07980]
  Canx (100726237): calnexin [K08054]
  B2m (100379556): beta-2-microglobulin precursor [K08055]
  Pdia3 (100725599): protein disulfide-isomerase A3 [K08056; EC 5.3.4.1]
  Calr (100713922): calreticulin [K08057]
  100728485: calreticulin-like [K08057]
  Tapbp (100735947): tapasin [K08058]
  Ifi30 (100715862): interferon, gamma-inducible protein 30 [K08059]
  Ciita (100726338): MHC class II transactivator [K08060; EC 2.7.11.1]
  Rfx5 (100719654): DNA-binding protein RFX5 isoform X1 [K08061]
  Rfxank (100716895): regulatory factor X-associated ankyrin-containing protein [K08062]
  Rfxap (100717309): regulatory factor X-associated protein [K08063]
  Nfya (100717576): nuclear transcription factor Y subunit alpha isoform X1 [K08064]
  Nfyb (100723212): nuclear transcription factor Y subunit beta isoform X1 [K08065]
  Nfyc (100715361): nuclear transcription factor Y subunit gamma isoform X2 [K08066]
  Hspa4 (100735343): heat shock 70 kDa protein 4 [K09489]
  Hspa5 (100731108): 78 kDa glucose-regulated protein [K09490; EC 5.6.1.10]
  Hspa2 (100713571): LOW QUALITY PROTEIN: heat shock-related 70 kDa protein 2 [K26598]
  Tapbpl (100712795): tapasin-related protein [K28445]
